Citrate cycle (TCA cycle) - Aliivibrio wodanis
KEGG pathway awd00020
Organism: Aliivibrio wodanis (Prokaryotes > Bacteria > other Gammaproteobacteria > Aliivibrio)
Projected from a reference pathway through KEGG orthologs, so not all of it need apply to this organism.
Class: Metabolism > Carbohydrate metabolism

The citrate cycle (TCA cycle, Krebs cycle) is an important aerobic pathway for the final steps of the oxidation of carbohydrates and fatty acids. The cycle starts with acetyl-CoA, the activated form of acetate, derived from glycolysis and pyruvate oxidation for carbohydrates and from beta oxidation of fatty acids. The two-carbon acetyl group in acetyl-CoA is transferred to the four-carbon compound of oxaloacetate to form the six-carbon compound of citrate. In a series of reactions two carbons in citrate are oxidized to CO2 and the reaction pathway supplies NADH for use in the oxidative phosphorylation and other metabolic processes. The pathway also supplies important precursor metabolites including 2-oxoglutarate. At the end of the cycle the remaining four-carbon part is transformed back to oxaloacetate. According to the genome sequence data, many organisms seem to lack genes for the full cycle, but contain genes for specific segments.

Citrate cycle (TCA cycle, Krebs cycle) (module M00009, complete in this genome):
1. Acetyl-CoA + Oxaloacetate <=> Citrate. Citrate + CoA <=> Acetyl-CoA + H2O + Oxaloacetate (R00351, EC 2.3.3.1). Catalysed by citrate synthase: gltA (AWOD_I_0785).
2. Citrate <=> Isocitrate. Citrate <=> cis-Aconitate + H2O (R01325, EC 4.2.1.3). Catalysed by aconitate hydratase 2 / 2-methylisocitrate dehydratase: acnB (AWOD_I_0437). Then: Isocitrate <=> cis-Aconitate + H2O (R01900, EC 4.2.1.3). Catalysed by aconitate hydratase 2 / 2-methylisocitrate dehydratase: acnB. Alternatively: Citrate <=> Isocitrate (R01324, EC 4.2.1.3). Catalysed by aconitate hydratase 2 / 2-methylisocitrate dehydratase: acnB.
3. Isocitrate => 2-Oxoglutarate. Isocitrate + NADP+ <=> Oxalosuccinate + NADPH + H+ (R01899, EC 1.1.1.42). Catalysed by isocitrate dehydrogenase: icd (AWOD_I_1898). Then: Oxalosuccinate <=> 2-Oxoglutarate + CO2 (R00268, EC 1.1.1.42). Catalysed by isocitrate dehydrogenase: icd. Alternatively: Isocitrate + NADP+ <=> 2-Oxoglutarate + CO2 + NADPH + H+ (R00267, EC 1.1.1.42). Catalysed by isocitrate dehydrogenase: icd.
4. 2-Oxoglutarate + Enzyme N6-(lipoyl)lysine => [Dihydrolipoyllysine-residue succinyltransferase] S-succinyldihydrolipoyllysine. 2-Oxoglutarate + Thiamin diphosphate <=> 3-Carboxy-1-hydroxypropyl-ThPP + CO2 (R00621, EC 1.2.4.2). Catalysed by 2-oxoglutarate dehydrogenase E1 component: sucA (AWOD_I_0790). Then: 3-Carboxy-1-hydroxypropyl-ThPP + Enzyme N6-(lipoyl)lysine <=> [Dihydrolipoyllysine-residue succinyltransferase] S-succinyldihydrolipoyllysine + Thiamin diphosphate (R03316, EC 1.2.4.2). Catalysed by 2-oxoglutarate dehydrogenase E1 component: sucA. Alternatively: 2-Oxoglutarate + Enzyme N6-(lipoyl)lysine <=> [Dihydrolipoyllysine-residue succinyltransferase] S-succinyldihydrolipoyllysine + CO2 (R01700, EC 1.2.4.2). Catalysed by 2-oxoglutarate dehydrogenase E1 component: sucA.
5. [Dihydrolipoyllysine-residue succinyltransferase] S-succinyldihydrolipoyllysine <=> Succinyl-CoA + Enzyme N6-(dihydrolipoyl)lysine. Succinyl-CoA + Enzyme N6-(dihydrolipoyl)lysine <=> CoA + [Dihydrolipoyllysine-residue succinyltransferase] S-succinyldihydrolipoyllysine (R02570, EC 2.3.1.61). Catalysed by 2-oxoglutarate dehydrogenase E2 component (dihydrolipoamide succinyltransferase): sucB (AWOD_I_0791).
6. Enzyme N6-(dihydrolipoyl)lysine <=> Enzyme N6-(lipoyl)lysine. Enzyme N6-(dihydrolipoyl)lysine + NAD+ <=> Enzyme N6-(lipoyl)lysine + NADH + H+ (R07618, EC 1.8.1.4). Catalysed by dihydrolipoyl dehydrogenase: lpdA (AWOD_I_0418), AWOD_I_0299.
7. Succinyl-CoA <=> Succinate. ATP + Succinate + CoA <=> ADP + Orthophosphate + Succinyl-CoA (R00405, EC 6.2.1.5). Catalysed by succinyl-CoA synthetase alpha subunit: sucD (AWOD_I_0793); succinyl-CoA synthetase beta subunit: sucC (AWOD_I_0792).
8. Succinate <=> Fumarate. Quinone + Succinate <=> Hydroquinone + Fumarate (R02164, EC 1.3.5.1). Catalysed by succinate dehydrogenase flavoprotein subunit: sdhA (AWOD_I_0788); succinate dehydrogenase iron-sulfur subunit: sdhB (AWOD_I_0789); succinate dehydrogenase cytochrome b subunit: sdhC (AWOD_I_0786); succinate dehydrogenase membrane anchor subunit: sdhD (AWOD_I_0787); succinate dehydrogenase flavoprotein subunit: AWOD_I_0266; succinate dehydrogenase iron-sulfur subunit: frdB (AWOD_I_0265); succinate dehydrogenase subunit C: frdC (AWOD_I_0264); succinate dehydrogenase subunit D: frdD (AWOD_I_0263).
9. Fumarate <=> (S)-Malate. (S)-Malate <=> Fumarate + H2O (R01082, EC 4.2.1.2). Catalysed by fumarate hydratase, class I: AWOD_I_1168.
10. (S)-Malate <=> Oxaloacetate. (S)-Malate + NAD+ <=> Oxaloacetate + NADH + H+ (R00342, EC 1.1.1.37). Catalysed by malate dehydrogenase: mdh (AWOD_I_2402).

Pyruvate oxidation, pyruvate => acetyl-CoA (module M00307, complete in this genome):
1. Pyruvate + Thiamin diphosphate => 2-(alpha-Hydroxyethyl)thiamine diphosphate. Pyruvate + Thiamin diphosphate <=> 2-(alpha-Hydroxyethyl)thiamine diphosphate + CO2 (R00014, EC 1.2.4.1). Catalysed by pyruvate dehydrogenase E1 component: aceE (AWOD_I_0416).
2. 2-(alpha-Hydroxyethyl)thiamine diphosphate + Enzyme N6-(lipoyl)lysine <=> [Dihydrolipoyllysine-residue acetyltransferase] S-acetyldihydrolipoyllysine + Thiamin diphosphate (R03270, EC 1.2.4.1). Catalysed by pyruvate dehydrogenase E1 component: aceE.
3. [Dihydrolipoyllysine-residue acetyltransferase] S-acetyldihydrolipoyllysine <=> Acetyl-CoA + Enzyme N6-(dihydrolipoyl)lysine. Acetyl-CoA + Enzyme N6-(dihydrolipoyl)lysine <=> CoA + [Dihydrolipoyllysine-residue acetyltransferase] S-acetyldihydrolipoyllysine (R02569, EC 2.3.1.12). Catalysed by pyruvate dehydrogenase E2 component (dihydrolipoyllysine-residue acetyltransferase): aceF (AWOD_I_0417).
Alternative to steps 1-3: Pyruvate => Acetyl-CoA. Pyruvate + CoA + NAD+ <=> Acetyl-CoA + CO2 + NADH + H+ (R00209, EC 1.2.1.104). Catalysed by pyruvate dehydrogenase E1 component: aceE; dihydrolipoyl dehydrogenase: lpdA, AWOD_I_0299; pyruvate dehydrogenase E2 component (dihydrolipoyllysine-residue acetyltransferase): aceF.
4. Enzyme N6-(dihydrolipoyl)lysine <=> Enzyme N6-(lipoyl)lysine. Reaction R07618 (lpdA, AWOD_I_0299), as in step 6 of module M00009.

Further reactions:
Oxaloacetate => Phosphoenolpyruvate. ATP + Oxaloacetate <=> ADP + Phosphoenolpyruvate + CO2 (R00341, EC 4.1.1.49). Catalysed by phosphoenolpyruvate carboxykinase (ATP): pckA (AWOD_I_2561).

Compounds on the reference map, across all species:
Pyruvate; Acetyl-CoA; 2-Oxoglutarate; Oxaloacetate; Succinate; Thiamin diphosphate; Phosphoenolpyruvate; Succinyl-CoA; Fumarate; (S)-Malate; Citrate; Isocitrate; cis-Aconitate; 2-(alpha-Hydroxyethyl)thiamine diphosphate; Oxalosuccinate; 3-Carboxy-1-hydroxypropyl-ThPP; Enzyme N6-(lipoyl)lysine; Enzyme N6-(dihydrolipoyl)lysine; [Dihydrolipoyllysine-residue succinyltransferase] S-succinyldihydrolipoyllysine; [Dihydrolipoyllysine-residue acetyltransferase] S-acetyldihydrolipoyllysine

Modules complete in this genome:
Citrate cycle, first carbon oxidation, oxaloacetate => 2-oxoglutarate (M00010)
Citrate cycle, second carbon oxidation, 2-oxoglutarate => oxaloacetate (M00011)
Gluconeogenesis, oxaloacetate => fructose-6P (M00003)
Citrate cycle (TCA cycle, Krebs cycle) (M00009)
Pyruvate oxidation, pyruvate => acetyl-CoA (M00307)

Related pathways:
Glycolysis / Gluconeogenesis; Ascorbate and aldarate metabolism; Fatty acid biosynthesis; Fatty acid degradation; Oxidative phosphorylation; Arginine biosynthesis; Alanine, aspartate and glutamate metabolism; Valine, leucine and isoleucine degradation; Tyrosine metabolism; D-Amino acid metabolism; Glyoxylate and dicarboxylate metabolism
